LPS lipid A biosynthesis in Alterirhizorhabdus solaris

Class: Bacterial outer membrane biogenesis. Proteins placed by automatic annotation (unreviewed entries).

Member: glucosamine-1-phosphate N-acetyltransferase (EC 2.3.1.157); UDP-N-acetylglucosamine diphosphorylase (EC 2.7.7.23). Genes: glmU (FOY91_13130, A0A558R0T0)
  alpha-D-glucosamine 1-phosphate + acetyl-CoA = N-acetyl-alpha-D-glucosamine 1-phosphate + CoA + H(+) [RHEA:13725]
  N-acetyl-alpha-D-glucosamine 1-phosphate + UTP + H(+) = UDP-N-acetyl-alpha-D-glucosamine + diphosphate [RHEA:13509]
